Organism: Zea mays
Source: MapMan bin assignment (MapMan store resource 537)

Genes assigned to this bin (2):
- LOC100502100 (exocyst complex component SEC3A)
- LOC103652873 (exocyst complex component SEC3A)

MapMan bin: Vesicle trafficking > exocytic trafficking > Exocyst complex > component SEC3
Identifier: 22.4.1.2
Parent bin: Vesicle trafficking > exocytic trafficking > Exocyst complex
